AGORA2 Corynebacterium glucuronolyticum ATCC 51866: Alanine and aspartate metabolism
Organism: Corynebacterium glucuronolyticum ATCC 51866
10 reactions and 12 genes.

1. Alanine Racemase (ALAR), EC 5.1.1.1
   L-alanine <=> D-alanine  (cytosol)
   Genes: 548478.3.1491.peg

2. D-alanine--D-alanine ligase (EC 6.3.2.4) (ALAALA)
   2 D-alanine + ATP => ADP + D-Alanyl-D-alanine + H+ + phosphate  (cytosol)

3. N-Acetyl-L-Aspartate Amidohydrolase (NACASPAH), EC 3.5.1.15
   N-acetyl-L-aspartate(2-) + H2O => Acetate + L-aspartate  (cytosol)
   Genes: HMPREF0293_RS08205

4. Argininosuccinate Synthase (ARGSS), EC 6.3.4.5
   L-aspartate + ATP + L-citrulline => AMP + N(omega)-(L-Arginino)succinate + H+ + Diphosphate  (cytosol)
   Genes: 548478.3.2443_23.peg

5. Argininosuccinate Lyase (ARGSL), EC 4.3.2.1
   N(omega)-(L-Arginino)succinate <=> L-arginine + Fumarate  (cytosol)
   Genes: 548478.3.2447_26.peg or 548478.3.628_25.peg

6. Asparagine Synthase (Glutamine-Hydrolysing) (ASNS1), EC 6.3.5.4
   L-aspartate + ATP + L-glutamine + H2O => AMP + L-asparagine + L-glutamate + H+ + Diphosphate  (cytosol)
   Genes: 548478.3.1874_11.peg

7. L-Asparagine:hydroxylamine gamma-aspartyltransferase (HAGAT)
   L-asparagine + H+ + Hydroxylamine <=> L-Aspartylhydroxamate + Ammonium  (cytosol)
   Genes: WP_005395752.1

8. L-Asparagine Amidohydrolase / Cyanoamino Acid Metabolism / Nitrogen Metabolism Ec:3.5.1.1 Ec:3.5.1.38 (r0127)
   L-asparagine + H2O => L-aspartate + Ammonium  (cytosol)
   Genes: 548478.3.1921_15.peg

9. L-aspartase (ASPT), EC 4.3.1.1
   L-aspartate => Fumarate + Ammonium  (cytosol)
   Genes: HMPREF0293_RS03865 or WP_005393936.1

10. Aspartate Transaminase (ASPTA), EC 2.6.1.1
   2-Oxoglutarate + L-aspartate <=> L-glutamate + Oxaloacetate  (cytosol)
   Genes: 548478.3.1635.peg or 548478.3.439.peg

Genes: 548478.3.1491.peg, 548478.3.2447_26.peg, 548478.3.628_25.peg, 548478.3.2443_23.peg, 548478.3.1874_11.peg, HMPREF0293_RS03865, WP_005393936.1, 548478.3.1635.peg, 548478.3.439.peg, WP_005395752.1, HMPREF0293_RS08205, 548478.3.1921_15.peg